A KEGG organism pathway
Organism: Aerococcus urinaehominis (Prokaryotes > Bacteria > Bacilli > Aerococcus)
Projected from a reference pathway through KEGG orthologs, so not all of it need apply to this organism.

Reactions:
Acrylamide => Acrylic acid. Acrylic acid + Ammonia <=> Acrylamide + H2O (R05551, EC 3.5.1.4). Catalysed by amidase: AWM75_00745.
3-Vinylcatechol => 2-Hydroxy-6-oxoocta-2,4,7-trienoate. 3-Vinylcatechol + Oxygen <=> 2-Hydroxy-6-oxoocta-2,4,7-trienoate (R05404, EC 1.13.11.2). Catalysed by catechol 2,3-dioxygenase: AWM75_06660.
2-Phenylacetamide => Phenylacetic acid. 2-Phenylacetamide + H2O <=> Phenylacetic acid + Ammonia (R02540, EC 3.5.1.4). Catalysed by amidase: AWM75_00745.

This pathway is Styrene degradation - Aerococcus urinaehominis.
KEGG pathway auh00643
Class: Metabolism > Xenobiotics biodegradation and metabolism
